# Biosynthesis of vancomycin group antibiotics - Kitasatospora hibisci
KEGG pathway knb01055
Organism: Kitasatospora hibisci (Prokaryotes > Bacteria > Actinomycetota > Kitasatospora)
Genes are placed on KEGG's reference pathway by orthology. The organism may not use every step.
Only part of this genome's gene assignments is listed here.
Class: Metabolism > Metabolism of terpenoids and polyketides

Reactions
dTDP-glucose => dTDP-4-oxo-6-deoxy-D-glucose. dTDP-glucose <=> dTDP-4-oxo-6-deoxy-D-glucose + H2O (R06513, EC 4.2.1.46). Catalysed by dTDP-glucose 4,6-dehydratase: rfbB (ACF9IK_24060), rfbB (ACF9IK_31765).
3-(4-Hydroxyphenyl)pyruvate => (S)-4-Hydroxymandelate. 3-(4-Hydroxyphenyl)pyruvate + Oxygen <=> (S)-4-Hydroxymandelate + CO2 (R06632, EC 1.13.11.46). Catalysed by 4-hydroxymandelate synthase: hppD (ACF9IK_03425), hppD (ACF9IK_29090).
(S)-4-Hydroxymandelate => 4-Hydroxyphenylglyoxylate. (S)-4-Hydroxymandelate + Oxygen <=> 4-Hydroxyphenylglyoxylate + Hydrogen peroxide (R06633, EC 1.1.3.46). Catalysed by 4-hydroxymandelate oxidase: ACF9IK_03385.
